A KEGG organism pathway
Organism: Paraglaciecola mesophila (Prokaryotes > Bacteria > other Gammaproteobacteria > Paraglaciecola)
The steps and any description are KEGG's general ones. This genome's genes are matched to them by orthology.

[Reaction sequence 1 (genes listed for only part of it)]
(1) D-Glyceraldehyde 3-phosphate + Pyruvate <=> 1-Deoxy-D-xylulose 5-phosphate. Pyruvate + D-Glyceraldehyde 3-phosphate <=> 1-Deoxy-D-xylulose 5-phosphate + CO2 (R05636, EC 2.2.1.7). Catalysed by 1-deoxy-D-xylulose-5-phosphate synthase: FX988_01384.
(2) 1-Deoxy-D-xylulose 5-phosphate => 2-C-Methyl-D-erythritol 4-phosphate. 2-C-Methyl-D-erythritol 4-phosphate + NADP+ <=> 1-Deoxy-D-xylulose 5-phosphate + NADPH + H+ (R05688, EC 1.1.1.267). Catalysed by 1-deoxy-D-xylulose-5-phosphate reductoisomerase: FX988_01447.
(3) 2-C-Methyl-D-erythritol 4-phosphate => 4-(Cytidine 5'-diphospho)-2-C-methyl-D-erythritol. 2-C-Methyl-D-erythritol 4-phosphate + CTP <=> 4-(Cytidine 5'-diphospho)-2-C-methyl-D-erythritol + Diphosphate (R05633, EC 2.7.7.60). Catalysed by 2-C-methyl-D-erythritol 4-phosphate cytidylyltransferase: FX988_03053.
(4) 4-(Cytidine 5'-diphospho)-2-C-methyl-D-erythritol => 2-Phospho-4-(cytidine 5'-diphospho)-2-C-methyl-D-erythritol. 4-(Cytidine 5'-diphospho)-2-C-methyl-D-erythritol + ATP <=> 2-Phospho-4-(cytidine 5'-diphospho)-2-C-methyl-D-erythritol + ADP (R05634, EC 2.7.1.148). Catalysed by 4-diphosphocytidyl-2-C-methyl-D-erythritol kinase: FX988_00021.
(5) 2-Phospho-4-(cytidine 5'-diphospho)-2-C-methyl-D-erythritol => 2-C-Methyl-D-erythritol 2,4-cyclodiphosphate. 2-Phospho-4-(cytidine 5'-diphospho)-2-C-methyl-D-erythritol <=> 2-C-Methyl-D-erythritol 2,4-cyclodiphosphate + CMP (R05637, EC 4.6.1.12). Catalysed by 2-C-methyl-D-erythritol 2,4-cyclodiphosphate synthase: FX988_03052.
(6) 2-C-Methyl-D-erythritol 2,4-cyclodiphosphate => 1-Hydroxy-2-methyl-2-butenyl 4-diphosphate. 2-C-Methyl-D-erythritol 2,4-cyclodiphosphate + 2 Reduced ferredoxin <=> 1-Hydroxy-2-methyl-2-butenyl 4-diphosphate + H2O + 2 Oxidized ferredoxin (R08689, EC 1.17.7.1). Catalysed by (E)-4-hydroxy-3-methylbut-2-enyl-diphosphate synthase: FX988_03786. Alternatively: 1-Hydroxy-2-methyl-2-butenyl 4-diphosphate + H2O + Oxidized flavodoxin <=> 2-C-Methyl-D-erythritol 2,4-cyclodiphosphate + Reduced flavodoxin (R10859, EC 1.17.7.3). Catalysed by (E)-4-hydroxy-3-methylbut-2-enyl-diphosphate synthase: FX988_03786.
(7) 1-Hydroxy-2-methyl-2-butenyl 4-diphosphate => Isopentenyl diphosphate. 1-Hydroxy-2-methyl-2-butenyl 4-diphosphate + 2 Reduced ferredoxin + 2 H+ <=> Isopentenyl diphosphate + 2 Oxidized ferredoxin + H2O (R05884, EC 1.17.7.4). Catalysed by 4-hydroxy-3-methylbut-2-en-1-yl diphosphate reductase: FX988_03734.
(8) Isopentenyl diphosphate <=> Dimethylallyl diphosphate. Reaction R01123. No gene is listed for this step.

[Reaction sequence 2 (genes listed for only part of it)]
(1) Dimethylallyl diphosphate + Isopentenyl diphosphate => Geranyl diphosphate. Dimethylallyl diphosphate + Isopentenyl diphosphate <=> Diphosphate + Geranyl diphosphate (R01658, EC 2.5.1.1). Catalysed by farnesyl diphosphate synthase: FX988_01383.
(2) Geranyl diphosphate + Isopentenyl diphosphate => trans,trans-Farnesyl diphosphate. Geranyl diphosphate + Isopentenyl diphosphate <=> Diphosphate + trans,trans-Farnesyl diphosphate (R02003, EC 2.5.1.10). Catalysed by farnesyl diphosphate synthase: FX988_01383.
(3) trans,trans-Farnesyl diphosphate + Isopentenyl diphosphate => Geranylgeranyl diphosphate. Reaction R02061. No gene is listed for this step.

[Further reactions]
- Acetyl-CoA <=> Acetoacetyl-CoA. 2 Acetyl-CoA <=> CoA + Acetoacetyl-CoA (R00238, EC 2.3.1.9). Catalysed by acetyl-CoA C-acetyltransferase: FX988_00339, FX988_03993.
- (S)-3-Hydroxy-3-methylglutaryl-CoA => (R)-Mevalonate. (R)-Mevalonate + CoA + 2 NADP+ <=> (S)-3-Hydroxy-3-methylglutaryl-CoA + 2 NADPH + 2 H+ (R02082, EC 1.1.1.34). Catalysed by hydroxymethylglutaryl-CoA reductase (NADPH): FX988_02156.
- 1-Hydroxy-2-methyl-2-butenyl 4-diphosphate => Dimethylallyl diphosphate. Dimethylallyl diphosphate + 2 Oxidized ferredoxin + H2O <=> 1-Hydroxy-2-methyl-2-butenyl 4-diphosphate + 2 Reduced ferredoxin + 2 H+ (R08210, EC 1.17.7.4). Catalysed by 4-hydroxy-3-methylbut-2-en-1-yl diphosphate reductase: FX988_03734.
- trans,trans-Farnesyl diphosphate => di-trans,poly-cis-Undecaprenyl diphosphate. trans,trans-Farnesyl diphosphate + 8 Isopentenyl diphosphate <=> di-trans,poly-cis-Undecaprenyl diphosphate + 8 Diphosphate (R06447, EC 2.5.1.31). Catalysed by undecaprenyl diphosphate synthase: FX988_01449.
- trans,trans-Farnesyl diphosphate => all-trans-Octaprenyl diphosphate. trans,trans-Farnesyl diphosphate + 5 Isopentenyl diphosphate <=> all-trans-Octaprenyl diphosphate + 5 Diphosphate (R09248, EC 2.5.1.90). Catalysed by octaprenyl-diphosphate synthase: FX988_03174.

The pathway described above: Terpenoid backbone biosynthesis - Paraglaciecola mesophila
KEGG pathway pmes00900
Class: Metabolism > Metabolism of terpenoids and polyketides
